Amino acid metabolism > biosynthesis > shikimate family > shikimate pathway > 3-dehydroquinate dehydratase and shikimate dehydrogenase
Carica papaya, MapMan bin assignment (PLAZA 5.0)

Identifier: 4.1.5.1.3
Parent bin: Amino acid metabolism > biosynthesis > shikimate family > shikimate pathway

Genes assigned to this bin (1):
- Cpa.g.sc16.98
